Methylglyoxal degradation in Junco hyemalis

Class: Secondary metabolite metabolism. Proteins placed by automatic annotation (unreviewed entries).

Sub-pathway: (R)-lactate from methylglyoxal
Step 1 of 2: lactoylglutathione lyase (EC 4.4.1.5). Genes: ENSJHYG00000012164.1 (A0A8C5NQ93)
  (R)-S-lactoylglutathione = methylglyoxal + glutathione [RHEA:19069]
